One subsystem of EMBL GEMs Phormidium tenue NIES 30, a genome-scale metabolic model of Phormidium tenue NIES 30: 4 reactions.
The model file names no subsystems; reactions are grouped by the subsystem or pathway that their identifiers have in BiGG, VMH, KEGG or MetaCyc, so a group may be only a fragment of its pathway.

1. Stearoyl CoA desaturase  n C180CoA   n C181CoA, EC 1.14.19.1
   H+ + NADPH + O2 + Stearoyl-CoA (n-C18:0CoA) => 2 H2O + NADP+ + Octadecenoyl-CoA (n-C18:1CoA)  (cytosol)

2. PLIPA1E160, EC 3.1.1.32
   H2O + Phosphatidylethanolamine (dihexadecanoyl, n-C16:0) => 2-Acyl-sn-glycero-3-phosphoethanolamine (n-C16:0) + H+ + Hexadecanoate (n-C16:0)  (cytosol)

3. PLIPA1E180, EC 3.1.1.32
   H2O + Phosphatidylethanolamine (dioctadecanoyl, n-C18:0) => 2-Acyl-sn-glycero-3-phosphoethanolamine (n-C18:0) + H+ + Octadecanoate (n-C18:0)  (cytosol)

4. Fatty acid oxidation (octadecanoate)
   ATP + 9 CoA + 8 FAD + 8 H2O + 8 NAD+ + Octadecanoate (n-C18:0) => 9 Acetyl-CoA + AMP + 8 FADH2 + 8 H+ + 8 NADH + Diphosphate  (cytosol)

Subsystem: Fatty Acid Metabolism